# Oxidative phosphorylation - Legionella cherrii
KEGG pathway lcj00190
Organism: Legionella cherrii (Prokaryotes > Bacteria > other Gammaproteobacteria > Legionella)
Projected from a reference pathway through KEGG orthologs, so not all of it need apply to this organism.
Class: Metabolism > Energy metabolism

Reactions
* Succinate + Quinone => Fumarate + Hydroquinone. Quinone + Succinate <=> Hydroquinone + Fumarate (R02164, EC 1.3.5.1). Catalysed by succinate dehydrogenase flavoprotein subunit: sdhA (NCTC11976_00216); succinate dehydrogenase iron-sulfur subunit: sdhB (NCTC11976_00215); succinate dehydrogenase cytochrome b subunit: sdhC (NCTC11976_00218); succinate dehydrogenase membrane anchor subunit: sdhD (NCTC11976_00217).
* Ubiquinone + NADH + H+ => Ubiquinol + NAD+. Ubiquinone + NADH + H+ + 4 H+ <=> Ubiquinol + NAD+ + 4 H+ (R11945, EC 7.1.1.2). Catalysed by NADH-quinone oxidoreductase subunit A: nuoA (NCTC11976_00335); NADH-quinone oxidoreductase subunit B: nuoB (NCTC11976_00334); NADH-quinone oxidoreductase subunit C: nuoC (NCTC11976_00333); NADH-quinone oxidoreductase subunit D: nuoD (NCTC11976_00332); NADH-quinone oxidoreductase subunit E: nuoE (NCTC11976_00331); NADH-quinone oxidoreductase subunit F: nqo1 (NCTC11976_00330); NADH-quinone oxidoreductase subunit G: nuoG (NCTC11976_00329); NADH-quinone oxidoreductase subunit H: nuoH (NCTC11976_00328); NADH-quinone oxidoreductase subunit I: nuoI (NCTC11976_00327); NADH-quinone oxidoreductase subunit J: nuoJ (NCTC11976_00326); NADH-quinone oxidoreductase subunit K: nuoK (NCTC11976_00325); NADH-quinone oxidoreductase subunit L: nuoL_1 (NCTC11976_00324); NADH-quinone oxidoreductase subunit M: nuoM (NCTC11976_00323); NADH-quinone oxidoreductase subunit N: nuoN (NCTC11976_00322).

Other genes on the map
* ndh (NCTC11976_03091): respiratory NADH dehydrogenase 2/cupric reductase [K03885; EC 1.6.5.9]
* petA (NCTC11976_00263): ubiquinol--cytochrome c reductase, iron-sulfur subunit [K00411; EC 7.1.1.8]
* petB (NCTC11976_00262): ubiquinol--cytochrome c reductase, cytochrome b [K00412]
* petC (NCTC11976_00261): ubiquinol-cytochrome c oxydoreductase, cytochrome c1 [K00413]
* ctaB (NCTC11976_00061): polyprenyltransferase (cytochrome oxidase assembly factor) [K02257; EC 2.5.1.141]
* coxC (NCTC11976_00779): cytochrome c oxidase, subunit III [K02276; EC 7.1.1.9]
* coxA (NCTC11976_00777): cytochrome c oxidase, subunit I [K02274; EC 7.1.1.9]
* coxB (NCTC11976_00776): cytochrome c oxidase, subunit II [K02275; EC 7.1.1.9]
* ctaG (NCTC11976_00778): cytochrome c oxidase assembly protein [K02258]
* ctaA (NCTC11976_00063): cytochrome c oxidase assembly protein [K02259; EC 1.17.99.9]
* qxtA (NCTC11976_02859): cytochrome d ubiquinol oxidase subunit I [K00425; EC 7.1.1.7]
* cydA_2 (NCTC11976_03138): cytochrome d ubiquinol oxidase subunit I [K00425; EC 7.1.1.7]
* cydA_1 (NCTC11976_00405): cytochrome bd-I oxidase subunit I [K00425; EC 7.1.1.7]
* qxtB (NCTC11976_02858): cytochrome d ubiquinol oxidase subunit II [K00426; EC 7.1.1.7]
* cydB_2 (NCTC11976_03139): cytochrome d ubiquinol oxidase subunit II [K00426; EC 7.1.1.7]
* cydB_1 (NCTC11976_00404): cytochrome D ubiquinol oxidase subunit II [K00426; EC 7.1.1.7]
* ybgT (NCTC11976_03140): Predicted outer membrane lipoprotein [K00424; EC 7.1.1.7]
* atpA_2 (NCTC11976_02236): F-type H -transporting ATPase alpha chain [K02111; EC 7.1.2.2, 7.2.2.1]
* atpA_1 (NCTC11976_00639): ATP synthase F1 subunit alpha [K02111; EC 7.1.2.2, 7.2.2.1]
* atpD_2 (NCTC11976_02230): F0F1 ATP synthase subunit beta [K02112; EC 7.1.2.2, 7.2.2.1]
* atpD_1 (NCTC11976_00637): H+-transporting ATP synthase beta chain [K02112; EC 7.1.2.2, 7.2.2.1]
* atpG_2 (NCTC11976_02237): F-type H -transporting ATPase gamma chain [K02115]
* atpG_1 (NCTC11976_00638): H+-transporting ATP synthase chain gamma [K02115]
* atpH (NCTC11976_00640): ATP synthase F1 subunit delta [K02113]
* atpC_2 (NCTC11976_02231): F-type H -transporting ATPase epsilon chain [K02114]
* atpC_1 (NCTC11976_00636): H+-transporting ATP synthase epsilon chain [K02114]
* atpB_2 (NCTC11976_02233): F0F1 ATP synthase subunit A [K02108]
* atpB_1 (NCTC11976_00643): H+-transporting ATP synthase chain a [K02108]
* atpF_2 (NCTC11976_02235): putative F0F1-type ATP synthase, subunit b [K02109]
* atpF_1 (NCTC11976_00641): H+-transporting ATP synthase chain b [K02109]
* atpE_2 (NCTC11976_02234): ATP synthase C subunit (H transporting ATP synthase) [K02110]
* atpE_1 (NCTC11976_00642): H+-transporting ATP synthase chain c [K02110]
* ppa (NCTC11976_00310): Inorganic pyrophosphatase [K01507; EC 3.6.1.1]
* ppk (NCTC11976_01060): polyphosphate kinase [K00937; EC 2.7.4.1]

Modules complete in this genome
* Cytochrome bd ubiquinol oxidase (M00153)
* NADH:quinone oxidoreductase, prokaryotes (M00144)
* Succinate dehydrogenase, prokaryotes (M00149)
* Cytochrome bc1 complex respiratory unit (M00151)
* Cytochrome c oxidase, prokaryotes (M00155)
* F-type ATPase, prokaryotes and chloroplasts (M00157)
